Organism: Actinomadura luteofluorescens. Proteins placed by automatic annotation (unreviewed entries).

Other members. Genes: BJY14_004165 (A0A7Y9EI84)

Pathway: methylamine degradation (one-carbon metabolism) in Actinomadura luteofluorescens.
